Histidine metabolism in Staphylococcus hyicus ATCC 11249
Subsystem of EMBL GEMs Staphylococcus hyicus ATCC 11249, a genome-scale metabolic model of Staphylococcus hyicus ATCC 11249. It holds 14 reactions and 14 genes.
The model file names no subsystems; reactions are grouped by the subsystem or pathway that their identifiers have in BiGG, VMH, KEGG or MetaCyc, so a group may be only a fragment of its pathway.

reaction | equation | compartment | EC | gene rule | PMID
Phosphoribosylpyrophosphate synthetase | ATP + Alpha-D-Ribose 5-phosphate ⇌ AMP + H+ + 5-Phospho-alpha-D-ribose 1-diphosphate | cytosol | 2.7.6.1 | SHYC_RS10970 | -
ATP phosphoribosyltransferase | ATP + 5-Phospho-alpha-D-ribose 1-diphosphate → Diphosphate + 1-(5-Phosphoribosyl)-ATP | cytosol | 2.4.2.17 | hisG | -
Phosphoribosyl-ATP pyrophosphatase | H2O + 1-(5-Phosphoribosyl)-ATP → H+ + Diphosphate + 1-(5-Phosphoribosyl)-AMP | cytosol | 3.6.1.31 | hisIE | -
Phosphoribosyl-AMP cyclohydrolase | H2O + 1-(5-Phosphoribosyl)-AMP → 1-(5-Phosphoribosyl)-5-[(5-phosphoribosylamino)methylideneamino]imidazole-4-carboxamide | cytosol | 3.5.4.19 | hisIE | -
1-(5-phosphoribosyl)-5-[(5-phosphoribosylamino)methylideneamino)imidazole-4-carboxamide isomerase | 1-(5-Phosphoribosyl)-5-[(5-phosphoribosylamino)methylideneamino]imidazole-4-carboxamide ⇌ 5-[(5-phospho-1-deoxyribulos-1-ylamino)methylideneamino]-1-(5-phosphoribosyl)imidazole-4-carboxamide | cytosol | 5.3.1.16 | hisA | -
Imidazole-glycerol-3-phosphate synthase | L-Glutamine + 5-[(5-phospho-1-deoxyribulos-1-ylamino)methylideneamino]-1-(5-phosphoribosyl)imidazole-4-carboxamide → 5-Amino-1-(5-Phospho-D-ribosyl)imidazole-4-carboxamide + D-erythro-1-(Imidazol-4-yl)glycerol 3-phosphate + L-Glutamate + H+ | cytosol | 4.1.3.- | hisF and hisH | -
Imidazoleglycerol-phosphate dehydratase | D-erythro-1-(Imidazol-4-yl)glycerol 3-phosphate → H2O + 3-(Imidazol-4-yl)-2-oxopropyl phosphate | cytosol | 4.2.1.19 | hisB | -
Histidinol-phosphate transaminase | L-Glutamate + 3-(Imidazol-4-yl)-2-oxopropyl phosphate → 2-Oxoglutarate + L-Histidinol phosphate | cytosol | 2.6.1.9 | SHYC_RS01635 or hisC | -
Histidinol-phosphatase | H2O + L-Histidinol phosphate → L-Histidinol + Phosphate | cytosol | 3.1.3.15 | - | -
Histidinol dehydrogenase | H2O + L-Histidinol + 2 NAD+ → 3 H+ + L-Histidine + 2 NADH | cytosol | 1.1.1.23 | WP_039643922.1 | -
Histidase r | L-Histidine → Ammonium + Urocanate | cytosol | 4.3.1.3 | hutH | -
Urocanase | H2O + Urocanate → 4-Imidazolone-5-propanoate | cytosol | 4.2.1.49 | hutU | -
Imidazolonepropionase | H2O + 4-Imidazolone-5-propanoate → H+ + N-Formimidoyl-L-glutamate | cytosol | 3.5.2.7 | hutI | -
Formimidoylglutamase | H+ + H2O + N-Formimidoyl-L-glutamate → L-Glutamate + Formamide | cytosol | 3.5.3.8 | hutG | -